Organism: Ananas comosus
Source: MapMan bin assignment (PLAZA 5.0)

Genes assigned to this bin (3):
- Aco030542
- LOC109710148 (protein RER1B-like)
- LOC109720335 (protein RER1A-like)

MapMan bin: Vesicle trafficking > Golgi-ER retrograde trafficking > protein cargo receptor activities > membrane protein cargo receptor (RER1)
Identifier: 22.2.2.5
Parent bin: Vesicle trafficking > Golgi-ER retrograde trafficking > protein cargo receptor activities
